Organism: Triticum dicoccoides
Source: MapMan bin assignment (PLAZA 5.0)

Genes assigned to this bin (2):
- LOC119267965 (rab escort protein 1-like)
- LOC119275830 (rab escort protein 1-like)

MapMan bin: Vesicle trafficking > post-Golgi trafficking > vesicle tethering > RAB-GTPase membrane association > RAB-GTPase geranylgeranyltransferase (RGT) complex > accessory subunit
Identifier: 22.3.4.4.1.3
Parent bin: Vesicle trafficking > post-Golgi trafficking > vesicle tethering > RAB-GTPase membrane association > RAB-GTPase geranylgeranyltransferase (RGT) complex
